Ribosome 30S subunit in Actibacterium EMB200-NS6

Genome GCF_001305615.1 (Alphaproteobacteria); 20 of 21 orthologous groups present.

- RpsA, Ribosomal protein S1 (COG0539): TQ29_RS03745 (WP_255353379.1, 625 aa)
- RpsB, Ribosomal protein S2 (COG0052): TQ29_RS08780 (WP_037206607.1, 262 aa)
- RpsC, Ribosomal protein S3 (COG0092): TQ29_RS01955 (WP_037209289.1, 235 aa)
- RpsD, Ribosomal protein S4 or related protein (COG0522): TQ29_RS02795 (WP_037209259.1, 206 aa)
- RpsE, Ribosomal protein S5 (COG0098): TQ29_RS02015 (WP_054537811.1, 190 aa)
- RpsF, Ribosomal protein S6 (COG0360): TQ29_RS08045 (WP_054538729.1, 117 aa)
- RpsG, Ribosomal protein S7 (COG0049): TQ29_RS01905 (WP_037210829.1, 156 aa)
- RpsH, Ribosomal protein S8 (COG0096): TQ29_RS02000 (WP_037209303.1, 132 aa)
- RpsI, Ribosomal protein S9 (COG0103): TQ29_RS09390 (WP_054540390.1, 164 aa)
- RpsJ, Ribosomal protein S10 (COG0051): TQ29_RS01920 (WP_037209276.1, 102 aa)
- RpsK, Ribosomal protein S11 (COG0100): TQ29_RS02045 (WP_037209318.1, 129 aa)
- RpsL, Ribosomal protein S12 (COG0048): TQ29_RS01900 (WP_035253348.1, 123 aa)
- RpsM, Ribosomal protein S13 (COG0099): TQ29_RS02040 (WP_037209316.1, 122 aa)
- RpsN, Ribosomal protein S14 (COG0199): TQ29_RS01995 (WP_037209301.1, 101 aa)
- RpsO, Ribosomal protein S15P/S13E (COG0184): TQ29_RS16810 (WP_037209983.1, 89 aa)
- RpsP, Ribosomal protein S16 (COG0228): TQ29_RS14040 (WP_054539667.1, 128 aa)
- RpsQ, Ribosomal protein S17 (COG0186): TQ29_RS01975 (WP_037209296.1, 76 aa)
- RpsR, Ribosomal protein S18 (COG0238): TQ29_RS08040 (WP_037205280.1, 75 aa)
- RpsS, Ribosomal protein S19 (COG0185): TQ29_RS01945 (WP_037209286.1, 92 aa)
- RpsT, Ribosomal protein S20 (COG0268): TQ29_RS00995 (WP_037203562.1, 88 aa)
Not found in this genome: RpsU (COG0828)
